Organism: Fragaria vesca
Source: MapMan bin assignment (PLAZA 5.0)

Genes assigned to this bin (2):
- FvH4_5g10590
- FvH4_7g01010

MapMan bin: Cellular respiration > oxidative phosphorylation > ATP synthase complex > peripheral MF1 subcomplex > subunit delta/OSCP
Identifier: 2.4.6.2.4
Parent bin: Cellular respiration > oxidative phosphorylation > ATP synthase complex > peripheral MF1 subcomplex
